# Pbr016049.2 targets

Organism: Pyrus bretschneideri
Source: PlantRegMap
Method: promoter scan with the factor's binding motif, no further support

Genes with the motif in their promoter (236):
Pbr017617.1, Pbr022875.1, Pbr040231.1, Pbr006933.1, Pbr027482.1, Pbr024640.1, Pbr024017.1, Pbr011958.2, Pbr011411.1, Pbr037476.1, Pbr027366.1, Pbr022236.1, Pbr022537.1, Pbr022213.1, Pbr002742.1, Pbr002676.1, Pbr002909.1, Pbr026412.1, Pbr015499.1, Pbr034016.1, Pbr023004.1, Pbr039731.1, Pbr033046.1, Pbr038252.1, Pbr015158.1,
Pbr030330.2, Pbr014710.1, Pbr005574.1, Pbr015561.1, Pbr030776.1, Pbr016242.1, Pbr020631.1, Pbr042665.1, Pbr035153.1, Pbr003928.1, Pbr039417.1, Pbr001420.1, Pbr019091.1, Pbr027045.1, Pbr027347.1, Pbr012190.1, Pbr028306.2, Pbr000346.2, Pbr012214.1, Pbr030785.1, Pbr030722.1, Pbr010628.1, Pbr042219.1, Pbr042786.1, Pbr032496.1,
Pbr036272.1, Pbr024770.1, Pbr003690.1, Pbr016450.1, Pbr003488.1, Pbr008054.1, Pbr008431.1, Pbr030595.1, Pbr008583.1, Pbr017253.1, Pbr003818.1, Pbr030049.1, Pbr025730.1, Pbr001031.1, Pbr003813.1, Pbr039187.1, Pbr042669.1, Pbr017621.1, Pbr028781.1, Pbr010686.1, Pbr026101.1, Pbr001574.1, Pbr013739.2, Pbr042816.1, Pbr037589.1,
Pbr017879.1, Pbr038166.1, Pbr018465.1, Pbr006223.1, Pbr011364.2, Pbr015392.1, Pbr012970.1, Pbr041494.1, Pbr002369.1, Pbr016624.1, Pbr017257.2, Pbr035064.1, Pbr001521.1, Pbr039424.1, Pbr018226.1, Pbr034907.1, Pbr028483.1, Pbr010872.1, Pbr040224.1, Pbr040956.1, Pbr031234.1, Pbr041479.1, Pbr041313.1, Pbr032032.1, Pbr013844.1,
Pbr008484.1, Pbr031644.1, Pbr014941.1, Pbr042156.1, Pbr018054.1, Pbr021029.1, Pbr000037.1, Pbr005228.1, Pbr035491.1, Pbr015098.1, Pbr022065.1, Pbr042783.1, Pbr029329.1, Pbr030735.1, Pbr011838.1, Pbr015921.1, Pbr038500.1, Pbr035837.1, Pbr026453.1, Pbr038451.1, Pbr037374.1, Pbr029539.1, Pbr035223.1, Pbr010154.1, Pbr000837.1,
Pbr030193.1, Pbr007369.1, Pbr000480.1, Pbr039189.1, Pbr005820.1, Pbr031273.1, Pbr013714.1, Pbr000608.1, Pbr021033.1, Pbr000843.1, Pbr018826.1, Pbr014348.1, Pbr020817.1, Pbr010531.1, Pbr030350.1, Pbr010870.1, Pbr004165.1, Pbr040918.1, Pbr020331.1, Pbr042817.1, Pbr040577.1, Pbr025357.1, Pbr004514.1, Pbr021250.1, Pbr029497.2,
Pbr040632.1, Pbr022498.1, Pbr030798.1, Pbr016544.1, Pbr005785.1, Pbr016091.1, Pbr031885.1, Pbr039999.1, Pbr008504.1, Pbr015787.1, Pbr019233.1, Pbr013257.1, Pbr031884.1, Pbr039616.1, Pbr014147.1, Pbr039787.1, Pbr019529.1, Pbr011336.1, Pbr035591.1, Pbr000875.1, Pbr015507.1, Pbr033335.1, Pbr001137.1, Pbr042637.1, Pbr007557.1,
Pbr037470.1, Pbr016412.1, Pbr001843.1, Pbr015817.1, Pbr032314.1, Pbr036263.1, Pbr015010.1, Pbr040540.1, Pbr042907.1, Pbr001213.1, Pbr013633.1, Pbr017930.1, Pbr033361.1, Pbr009485.1, Pbr016304.1, Pbr031099.1, Pbr037092.1, Pbr001063.1, Pbr014441.1, Pbr038506.1, Pbr017778.1, Pbr015956.1, Pbr035191.1, Pbr026627.1, Pbr000780.1,
Pbr000931.1, Pbr038121.1, Pbr041512.1, Pbr021646.1, Pbr016555.1, Pbr030210.1, Pbr012142.1, Pbr005752.2, Pbr008111.1, Pbr017389.1, Pbr028925.1, Pbr019011.1, Pbr031162.1, Pbr013484.1, Pbr030492.1, Pbr038592.1, Pbr036681.1, Pbr025685.1, Pbr000157.1, Pbr010858.1, Pbr039349.1, Pbr029246.1, Pbr027882.1, Pbr002365.1, Pbr002517.1,
Pbr028469.1, Pbr009267.1, Pbr013410.1, Pbr024998.1, Pbr018679.1, Pbr024266.1, Pbr005851.1, Pbr007208.1, Pbr010063.1, Pbr042796.1, Pbr033461.1
